PpGpp biosynthesis in Anaerostipes rhamnosivorans

Class: Purine metabolism. Proteins placed by automatic annotation (unreviewed entries).

Sub-pathway: ppGpp from GTP
Step 1 of 2: GTP diphosphokinase (EC 2.7.6.5). Genes: AR1Y2_1986 (A0A4V1EGA9)
  GTP + ATP = guanosine 3'-diphosphate 5'-triphosphate + AMP [RHEA:22088]

Not placed at a step:
Other members. Genes: AR1Y2_0057 (A0A4P8IAF7), AR1Y2_1384 (A0A4P8IB69)
